# Chromatin organisation > histone chaperone activities > histone chaperone (NRP)

Organism: Beta vulgaris
Source: MapMan bin assignment (PLAZA 5.0)

Genes assigned to this bin (1):
- EL10Ac5g10983

Identifier: 12.2.7
Parent bin: Chromatin organisation > histone chaperone activities
